Lipopolysaccharide biosynthesis in Candidatus Fukatsuia symbiotica

Class: Bacterial outer membrane biogenesis. Proteins placed by automatic annotation (unreviewed entries).

Member: 3-deoxy-manno-octulosonate-8-phosphatase (EC 3.1.3.45). Genes: CCS41_11410 (A0A2U8I6Y9)
  3-deoxy-alpha-D-manno-2-octulosonate-8-phosphate + H2O = 3-deoxy-alpha-D-manno-oct-2-ulosonate + phosphate [RHEA:11500]
Member: 3-deoxy-8-phosphooctulonate synthase (EC 2.5.1.55). Genes: kdsA (CCS41_07710, A0A2U8I5F5)
  D-arabinose 5-phosphate + phosphoenolpyruvate + H2O = 3-deoxy-alpha-D-manno-2-octulosonate-8-phosphate + phosphate [RHEA:14053]
Member: UDP-glucuronic acid oxidase (UDP-4-keto-hexauronic acid decarboxylating) (EC 1.1.1.305); UDP-4-amino-4-deoxy-L-arabinose formyltransferase (EC 2.1.2.13). Genes: arnA (CCS41_07075, A0A2U8I855)
  UDP-alpha-D-glucuronate + NAD(+) = UDP-beta-L-threo-pentopyranos-4-ulose + CO2 + NADH [RHEA:24702]
  UDP-4-amino-4-deoxy-beta-L-arabinose + (6R)-10-formyltetrahydrofolate = UDP-4-deoxy-4-formamido-beta-L-arabinose + (6S)-5,6,7,8-tetrahydrofolate + H(+) [RHEA:24706]
Member: UDP-4-amino-4-deoxy-L-arabinose aminotransferase (EC 2.6.1.87). Genes: arnB (CCS41_07085, A0A2U8I555)
  UDP-4-amino-4-deoxy-beta-L-arabinose + 2-oxoglutarate = UDP-beta-L-threo-pentopyranos-4-ulose + L-glutamate [RHEA:24710]
Member: undecaprenyl-phosphate 4-deoxy-4-formamido-L-arabinose transferase (EC 2.4.2.53). Genes: arnC (CCS41_07080, A0A2U8I541)
  UDP-4-deoxy-4-formamido-beta-L-arabinose + di-trans,octa-cis-undecaprenyl phosphate = 4-deoxy-4-formamido-alpha-L-arabinopyranosyl di-trans,octa-cis-undecaprenyl phosphate + UDP [RHEA:27722]
Member: 4-deoxy-4-formamido-L-arabinose-phosphoundecaprenol deformylase (EC 3.5.1.n3). Genes: arnD (CCS41_07070, A0A2U8I8I9)
  4-deoxy-4-formamido-alpha-L-arabinopyranosyl di-trans,octa-cis-undecaprenyl phosphate + H2O = 4-amino-4-deoxy-alpha-L-arabinopyranosyl di-trans,octa-cis-undecaprenyl phosphate + formate [RHEA:27734]
Member: acyl-Kdo2-lipid IVA acyltransferase (EC 2.3.1.243). Genes: msbB (CCS41_11100, A0A2U8I6W4)
  an alpha-Kdo-(2->4)-alpha-Kdo-(2->6)-(acyl)-lipid IVA + a fatty acyl-[ACP] = an alpha-Kdo-(2->4)-alpha-Kdo-(2->6)-lipid A + holo-[ACP] [RHEA:69400]
Other members. Genes: arnE (CCS41_07060, A0A2U8I544), arnF (CCS41_07055, A0A2U8I567)
